Glycerophospholipid metabolism - Macadamia integrifolia (macadamia nut)
KEGG pathway ming00564
Organism: Macadamia integrifolia (macadamia nut) (Eukaryotes > Plants > Eudicots > Protea family)
The steps and any description are KEGG's general ones. This genome's genes are matched to them by orthology.
Class: Metabolism > Lipid metabolism

[Reactions]
  Phosphatidate => 1,2-Diacyl-sn-glycerol. Phosphatidate + H2O <=> 1,2-Diacyl-sn-glycerol + Orthophosphate (R02239, EC 3.1.3.4). Catalysed by phosphatidate phosphatase LPIN: 122058228, 122086152, 122087640, 122088566; diacylglycerol diphosphate phosphatase / phosphatidate phosphatase: 122078205, 122078640, 122079054, 122079592, 122081171.
  1,2-Diacyl-sn-glycerol => Phosphatidate. ATP + 1,2-Diacyl-sn-glycerol <=> ADP + Phosphatidate (R02240, EC 2.7.1.107). Catalysed by diacylglycerol kinase (ATP): 122071842, 122076909, 122082611, 122086544, 122093523.
  Phosphatidylcholine => Choline phosphate + 1,2-Diacyl-sn-glycerol. Phosphatidylcholine + H2O <=> 1,2-Diacyl-sn-glycerol + Choline phosphate (R01312, EC 3.1.4.3). Catalysed by phospholipase C: 122057263.
  Phosphatidylcholine => 1-Acyl-sn-glycero-3-phosphocholine. Phosphatidylcholine + H2O <=> 1-Acyl-sn-glycero-3-phosphocholine + Fatty acid (R01315, EC 3.1.1.4). Catalysed by TAG lipase / steryl ester hydrolase / phospholipase A2 / LPA acyltransferase: 122059481, 122087120, 122091180, 122093322.
  1-Acyl-sn-glycero-3-phosphocholine => Phosphatidylcholine. Acyl-CoA + 1-Acyl-sn-glycero-3-phosphocholine <=> CoA + Phosphatidylcholine (R01318, EC 2.3.1.23). Catalysed by lysophospholipid acyltransferase: 122081990, 122086476.
  sn-Glycerol 3-phosphate <=> Glycerone phosphate. sn-Glycerol 3-phosphate + NAD+ <=> Glycerone phosphate + NADH + H+ (R00842, EC 1.1.1.8). Catalysed by glycerol-3-phosphate dehydrogenase (NAD+): 122061130, 122078764, 122082622, 122088244, 122088705.
  1-Acyl-sn-glycerol 3-phosphate => Phosphatidate. Phosphatidate + CoA <=> 1-Acyl-sn-glycerol 3-phosphate + Acyl-CoA (R02241, EC 2.3.1.51). Catalysed by 1-acyl-sn-glycerol-3-phosphate acyltransferase: 122069771; lysocardiolipin and lysophospholipid acyltransferase: 122078663; lysophospholipid acyltransferase: 122081990, 122086476; lysophosphatidic acid acyltransferase / lysophosphatidylinositol acyltransferase: 122071663; TAG lipase / steryl ester hydrolase / phospholipase A2 / LPA acyltransferase: 122059481, 122087120, 122091180, 122093322.
  sn-Glycerol 3-phosphate <=> Glycerone phosphate. sn-Glycerol 3-phosphate + FAD <=> Glycerone phosphate + FADH2 (R00848, EC 1.1.5.3). Catalysed by glycerol-3-phosphate dehydrogenase: 122058025, 122072662.
  sn-Glycerol 3-phosphate => 1-Acyl-sn-glycerol 3-phosphate. sn-Glycerol 3-phosphate + Acyl-CoA <=> 1-Acyl-sn-glycerol 3-phosphate + CoA (R00851, EC 2.3.1.15). Catalysed by glycerol-3-phosphate O-acyltransferase: 122088841; glycerol-3-phosphate O-acyltransferase 3/4: 122060117, 122069784; glycerol-3-phosphate acyltransferase: 122057689, 122059627, 122062654, 122073344, 122078211, 122082515, 122085416, 122086247, 122086398, 122087527.
  CDP-glycerol => sn-Glycerol 3-phosphate. CDP-glycerol + H2O <=> CMP + sn-Glycerol 3-phosphate (R00855, EC 3.6.1.16). Catalysed by manganese-dependent ADP-ribose/CDP-alcohol diphosphatase: 122079719.
  Acyl-CoA + sn-Glycerol 3-phosphate => 2-Acyl-sn-glycerol 3-phosphate. sn-Glycerol 3-phosphate + Acyl-CoA <=> 2-Acyl-sn-glycerol 3-phosphate + CoA (R06872, EC 2.3.1.198). Catalysed by glycerol-3-phosphate acyltransferase: 122057689, 122059627, 122062654, 122073344, 122078211, 122082515, 122085416, 122086247, 122086398, 122087527.
  Phosphatidylethanolamine => Ethanolamine phosphate + 1,2-Diacyl-sn-glycerol. Phosphatidylethanolamine + H2O <=> 1,2-Diacyl-sn-glycerol + Ethanolamine phosphate (R02052, EC 3.1.4.3). Catalysed by phospholipase C: 122057263.
  Phosphatidylethanolamine => 1-Acyl-sn-glycero-3-phosphoethanolamine. Phosphatidylethanolamine + H2O <=> 1-Acyl-sn-glycero-3-phosphoethanolamine + Fatty acid (R02053, EC 3.1.1.4). Catalysed by TAG lipase / steryl ester hydrolase / phospholipase A2 / LPA acyltransferase: 122059481, 122087120, 122091180, 122093322.
  1-Acyl-sn-glycero-3-phosphoethanolamine => Phosphatidylethanolamine. Phosphatidylethanolamine + CoA <=> 1-Acyl-sn-glycero-3-phosphoethanolamine + Acyl-CoA (R04480, EC 2.3.1.23). Catalysed by lysophospholipid acyltransferase: 122081990, 122086476.
  Phosphatidylglycerol => 1,2-Diacyl-sn-glycerol + 1,2-Diacyl-sn-glycerol. Phosphatidylglycerol + H2O <=> 1,2-Diacyl-sn-glycerol + sn-Glycerol 3-phosphate (R02027, EC 3.1.4.3). Catalysed by phospholipase C: 122057263.
  Monolysocardiolipin => Cardiolipin. Acyl-CoA + Monolysocardiolipin <=> CoA + Cardiolipin (R09037, EC 2.3.1.-). Catalysed by lysocardiolipin and lysophospholipid acyltransferase: 122078663.
  1-Acylglycerophosphoinositol => 1-Phosphatidyl-D-myo-inositol. Acyl-CoA + 1-Acylglycerophosphoinositol <=> CoA + 1-Phosphatidyl-D-myo-inositol (R09034, EC 2.3.1.-). Catalysed by lysocardiolipin and lysophospholipid acyltransferase: 122078663; lysophospholipid acyltransferase: 122081990, 122086476; lysophosphatidic acid acyltransferase / lysophosphatidylinositol acyltransferase: 122071663.
  1-Acyl-sn-glycero-3-phosphoserine => Phosphatidylserine. Acyl-CoA + 1-Acyl-sn-glycero-3-phosphoserine <=> CoA + Phosphatidylserine (R09035, EC 2.3.1.-). Catalysed by lysophospholipid acyltransferase: 122081990, 122086476.
  1-Acyl-sn-glycero-3-phosphoglycerol => Phosphatidylglycerol. Acyl-CoA + 1-Acyl-sn-glycero-3-phosphoglycerol <=> CoA + Phosphatidylglycerol (R09036, EC 2.3.1.-). Catalysed by lysocardiolipin and lysophospholipid acyltransferase: 122078663; lysophospholipid acyltransferase: 122081990, 122086476.

[Compounds on the reference map, across all species]
Acyl-CoA; L-Serine; Acetaldehyde; sn-Glycerol 3-phosphate; Glycerone phosphate; Choline; Phosphatidylcholine; Ethanolamine; CDP-diacylglycerol; CDP-choline; Phosphatidylglycerol; Ethanolamine phosphate; Phosphatidylethanolamine; Phosphatidate; CDP-glycerol; CDP-ethanolamine; Choline phosphate; sn-Glycerol 1-phosphate; 1,2-Diacyl-sn-glycerol; sn-Glycero-3-phosphocholine; 1-Acyl-sn-glycerol 3-phosphate; 1-Phosphatidyl-D-myo-inositol; N-Methylethanolamine phosphate; sn-Glycero-3-phosphoethanolamine; Phosphatidyl-N-methylethanolamine; Acetylcholine; Phosphatidylserine; Acylglycerone phosphate; 1-Acylglycerophosphoinositol; L-Serine-phosphoethanolamine; Phosphatidylglycerophosphate; 2-Acyl-sn-glycerol 3-phosphate; 1-Acyl-sn-glycero-3-phosphocholine; 2-Acyl-sn-glycero-3-phosphocholine; Phosphatidyl-N-dimethylethanolamine; 1-Acyl-sn-glycero-3-phosphoethanolamine; 3-(O-Geranylgeranyl)-sn-glycerol 1-phosphate; 2,3-Bis-(O-geranylgeranyl)-sn-glycerol 1-phosphate; 2-Acyl-sn-glycero-3-phosphoethanolamine; 2-Acyl-sn-glycero-3-phosphoserine; Aminoacyl-phosphatidylglycerol; Cardiolipin; Triethanolamine; Diethanolamine; Phosphodimethylethanolamine; CDP-2,3-bis-(O-geranylgeranyl)-sn-glycerol; 1-Acyl-sn-glycero-3-phosphoserine; 1-Acyl-sn-glycero-3-phosphoglycerol; Monolysocardiolipin; Diacylglycerylhomoserine; Diacylglyceryl-N,N,N-trimethylhomoserine; 2,3-Bis-(O-geranylgeranyl)-sn-glycero-1-phospho-L-serine; 2,3-Bis-(O-phytanyl)-sn-glycerol 1-phosphate; Heptaprenylglyceryl phosphate; Heptaprenylglycerol; Diacetylheptaprenylglycerol

[Modules complete in this genome]
  Phosphatidylethanolamine (PE) biosynthesis, ethanolamine => PE (M00092)

[Related pathways]
  Glycolysis / Gluconeogenesis; Glycine, serine and threonine metabolism; Glycerolipid metabolism; Inositol phosphate metabolism; Glycosylphosphatidylinositol (GPI)-anchor biosynthesis; Ether lipid metabolism; Pyruvate metabolism
